EMBL GEMs Deinococcus maricopensis DSM 21211, a genome-scale metabolic model of Deinococcus maricopensis DSM 21211: subsystems with one or two reactions
The model file names no subsystems; reactions are grouped by the subsystem or pathway that their identifiers have in BiGG, VMH, KEGG or MetaCyc, so a group may be only a fragment of its pathway.

Benzoate degradation
1. 3-oxoadipyl-CoA thiolase (3OXCOAT), EC 2.3.1.174
   CoA + 3-Oxoadipyl-CoA -> Acetyl-CoA + Succinyl-CoA  (cytosol)
   Genes: WP_013556270.1 or WP_013556340.1 or WP_013556603.1

Aminosugars metabolism
1. Phosphoacetylglucosamine mutase (ACGAMPM), EC 5.4.2.3
   N-Acetyl-D-glucosamine 6-phosphate <-> N-Acetyl-D-glucosamine 1-phosphate  (cytosol)
   Genes: WP_013556190.1

Vitamins & Cofactor Biosynthesis
1. [acyl-carrier-protein] phosphodiesterase (ACPpds), EC 3.1.4.14
   Acyl carrier protein + H2O -> Apoprotein + H+ + Pantetheine 4'-phosphate  (cytosol)
   Genes: WP_013555262.1

Propanoate metabolism
1. Acetyl-CoA synthase (propionate) (ACS2), EC 6.2.1.17
   ATP + CoA + Propionate (n-C3:0) -> AMP + Propanoyl-CoA + Diphosphate  (cytosol)
   Genes: WP_013555463.1 or WP_013557187.1
2. Propionyl-CoA carboxylase (PPCOAC), EC 6.4.1.3
   ATP + Bicarbonate + Propanoyl-CoA -> ADP + H+ + (S)-Methylmalonyl-CoA + Phosphate  (cytosol)
   Genes: WP_013556081.1

Pyruvate Met
1. Acylphosphatase (2) (ACYP_2), EC 3.6.1.7
   Acetyl phosphate + H2O -> Acetate + H+ + Phosphate  (cytosol)
   Genes: WP_013557145.1

Nucleotide Metabolism
1. Adenylate kinase (Inorganic triphosphate) (ADK2), EC 2.7.4.3
   AMP + Inorganic triphosphate <-> ADP + Diphosphate  (cytosol)
   Genes: WP_013558052.1
2. CTP synthase  NH3 (CTPS1), EC 6.3.4.2
   ATP + Ammonium + UTP -> ADP + CTP + 2 H+ + Phosphate  (cytosol)
   Genes: WP_013557790.1

Nucleotides
1. Adenylate kinase (d form) (ADKd)
   DAMP + DATP <-> 2 DADP  (cytosol)
   Genes: WP_013558052.1
2. Sulfate adenylyltransferase (SADT), EC 2.7.7.4
   ATP + H+ + Sulfate -> Adenosine 5'-phosphosulfate + Diphosphate  (cytosol)
   Genes: WP_013557084.1

Coenzymes and prosthetic groups
1. 4 amino 5 hydroxymethyl 2 methylpyrimidine synthetase (AHMMPS_1)
   5-amino-1-(5-phospho-D-ribosyl)imidazole + H2O -> 4-Amino-5-hydroxymethyl-2-methylpyrimidine + Glycolaldehyde + 0.5 O2 + Phosphate  (cytosol)
   Genes: WP_013557357.1

IMP Biosynthesis
1. Phosphoribosylaminoimidazole carboxylase (AIRCr), EC 4.1.1.21
   5-amino-1-(5-phospho-D-ribosyl)imidazole + CO2 <-> 5-amino-1-(5-phospho-D-ribosyl)imidazole-4-carboxylate + H+  (cytosol)
   Genes: WP_013558305.1 and WP_013558306.1

Redox Metabolism
1. Aldehyde dehydrogenase  formaldehyde  NAD (ALDD1), EC 1.2.1.46
   Formaldehyde + H2O + NAD+ -> Formate + 2 H+ + NADH  (cytosol)
   Genes: WP_013556166.1 or WP_013556257.1

Tryptophan metabolism
1. Aldehyde dehydrogenase (indole-3-acetaldehyde, NAD) (ALDD20x), EC 1.2.1.3
   H2O + NAD+ + Indole 3 acetaldehyde -> 2 H+ + NADH + Indole 3 acetate  (cytosol)
   Genes: WP_013556166.1
2. Tryptophan transaminase (TRPTA), EC 2.6.1.27
   2-Oxoglutarate + L-Tryptophan <-> L-Glutamate + Indolepyruvate  (cytosol)
   Genes: WP_013555215.1 or WP_013557592.1 or WP_013558211.1

Ubiquinone Biosynthesis
1. S-adenosylmethione:2-demthylmenaquinone methyltransferase (menaquinone 8) (AMMQT8)
   2-Demethylmenaquinone 8 + S-Adenosyl-L-methionine + H+ -> S-Adenosyl-L-homocysteine + Menaquinol 8  (cytosol)
   Genes: WP_013557261.1

Alternate Carbon and Nitrogen source, Amines and Polyamines Metabolism
1. Betaine-aldehyde dehydrogenase (BETALDHy), EC 1.2.1.8
   Betaine aldehyde + H2O + NADP+ -> Glycine betaine + 2 H+ + NADPH  (cytosol)
   Genes: WP_013558079.1

Other Amino Acid Metabolism
1. Choline dehydrogenase (CHOLD), EC 1.1.1.1
   Choline + NAD+ -> Betaine aldehyde + H+ + NADH  (cytosol)
   Genes: WP_013556754.1

cyanophycin metabolism
1. Cyanophycinase (CYPHYC)
   2 H2O + Cyanophycin (multi-Larginyl-poli [L--aspartic acid]) polimer (n+2) -> L-Arginine + L-Aspartate + Cyanophycin (multi-Larginyl-poli [L--aspartic acid]) polimer (n)  (cytosol)
   Genes: WP_013558266.1
2. Cyanophycin sinthetase (CYPHYS)
   L-Arginine + L-Aspartate + 2 ATP + Cyanophycin (multi-Larginyl-poli [L--aspartic acid]) polimer (n) -> 2 ADP + 2 H+ + 2 Phosphate + Cyanophycin (multi-Larginyl-poli [L--aspartic acid]) polimer (n+2)  (cytosol)
   Genes: WP_013558264.1

UTP/CTP de novo Synthesis
1. DHORD3, EC 1.3.3.1
   (S)-Dihydroorotate + Menaquinone 6 <-> Orotate + Menaquinol 6  (cytosol)
   Genes: WP_013557168.1

Riboflavin metabolism
1. GTP cyclohydrolase II (GTPCII)
   GTP + 3 H2O -> Formate + 2 H+ + Diphosphate + 2 5 Diamino 6 hydroxy 4 5 phosphoribosylamino pyrimidine  (cytosol)
   Genes: WP_013557871.1
2. Diaminohydroxyphosphoribosylaminopyrimidine deaminase (DHPPDA)
   H+ + H2O + 2 5 Diamino 6 hydroxy 4 5 phosphoribosylamino pyrimidine -> 5-Amino-6-(5'-phosphoribosylamino)uracil + Ammonium  (cytosol)

Energy Metabolism
1. Menaquinone:FAD oxidoreductase (FADMQOR)
   FADH2 + Menaquinone 8 -> FAD + Menaquinol 8  (cytosol)
   Genes: WP_013556406.1 and WP_013556407.1 and WP_013557144.1
2. NAD:FAD oxidoreductase (NADFADOR)
   FADH2 + 2 NAD+ + Ferredoxin (reduced form 4:2) <-> FAD + 2 NADH + Ferredoxin (oxidized form 4:2)  (cytosol)
   Genes: WP_013556406.1 and WP_013556407.1

Fructose and mannose metabolism
1. D Fructose 1 phosphate D glyceraldehyde 3 phosphate lyase (FBA2), EC 4.1.2.13
   D-Fructose 1-phosphate <-> Dihydroxyacetone phosphate + D-Glyceraldehyde  (cytosol)
   Genes: WP_013555216.1
2. D sorbitol dehydrogenase  D fructose producing (SBTD_D2), EC 1.1.1.15
   NAD+ + D-Sorbitol -> D-Fructose + H+ + NADH  (cytosol)
   Genes: WP_013555416.1

Iron uptake and metabolism
1. Flavodoxin reductase (NADPH) (FLDR2)
   2 Flavodoxin semi oxidized + NADPH -> 2 Flavodoxin reduced + H+ + NADP+  (cytosol)

One carbon pool by folate
1. Glycine cleavage complex (GCCb), EC 2.1.2.10
   5,6,7,8-Tetrahydrofolate + S Aminomethyldihydrolipoylprotein -> 5,10-Methylenetetrahydrofolate + Ammonium + Dihydrolipolprotein  (cytosol)
   Genes: WP_013556159.1 and WP_083810829.1

Glyoxylate Metabolism
1. Glycolate dehydrogenase (NAD) (GLYCLTDx), EC 1.1.1.79
   Glyoxylate + H+ + NADH -> Glycolate + NAD+  (cytosol)
   Genes: WP_013555491.1 or WP_013556831.1
2. Glycolate dehydrogenase (NADP) (GLYCLTDy), EC 1.1.1.79
   Glyoxylate + H+ + NADPH -> Glycolate + NADP+  (cytosol)
   Genes: WP_013556831.1

Terpenoid backbone biosynthesis
1. Hydroxymethylglutaryl-CoA lyase (HMGL), EC 4.1.3.4
   Hydroxymethylglutaryl CoA -> Acetoacetate + Acetyl-CoA  (cytosol)
   Genes: WP_013557616.1

Citrate cycle (TCA cycle)
1. Isocitrate dehydrogenase (NAD) (ICDHx), EC 1.1.1.41
   Isocitrate + NAD+ <-> 2-Oxoglutarate + CO2 + NADH  (cytosol)
   Genes: WP_013556699.1

Laminarine Metabolism
1. Laminarinase (extracellular) (LMNe)
   14 H2O + Laminarin (n=30 repeat units, beta -1,3 glc) -> 15 Laminaribiose  (extracellular space)
   Genes: WP_013557050.1

Starch and sucrose metabolism
1. Alpha glucosidase (MALT), EC 3.2.1.20
   H2O + Maltose -> 2 D-Glucose  (cytosol)
   Genes: WP_013556832.1 or WP_013557961.1

Polyprenyl Metabolism
1. 2C-methyl-D-erythritol 2,4 cyclodiphosphate dehydratase (MECDPDH)
   2-C-methyl-D-erythritol 2,4-cyclodiphosphate + H+ -> 1-hydroxy-2-methyl-2-(E)-butenyl 4-diphosphate + H2O  (cytosol)
   Genes: WP_013556907.1

Inositol phosphate metabolism
1. Myo Inositol 1 phosphate synthase (MI1PS), EC 5.5.1.4
   D-Glucose 6-phosphate -> 1D-myo-Inositol 1-phosphate  (cytosol)

Sugar Metabolism
1. MOTS
   Maltoheptaose -> Maltooligosyltrehalose  (cytosol)
2. MOTH
   H2O + Maltooligosyltrehalose -> Maltopentaose + Trehalose  (cytosol)
   Genes: WP_013556958.1

Other
1. Ammomnium proton dissociation (NH3c)
   H+ + Ammonia <-> Ammonium  (cytosol)
   Genes: none (spontaneous)

NAD Metabolism
1. Purine nucleoside phosphorylase (PNP), EC 2.4.2.1
   Phosphate + N Ribosylnicotinamide C11H15N2O5 <-> H+ + Nicotinamide + Alpha-D-Ribose 1-phosphate  (cytosol)
   Genes: WP_013557106.1
2. NMN synthetase (NMNS), EC 2.4.2.12
   H+ + Nicotinamide + 5-Phospho-alpha-D-ribose 1-diphosphate -> NMN + Diphosphate  (cytosol)
   Genes: WP_013556039.1

Biomass and maintenance functions
1. Nucleoside-triphosphatase (ATP) (NTP1), EC 3.6.4.9
   ATP + H2O -> ADP + H+ + Phosphate  (cytosol)
   Genes: WP_013555441.1 or WP_013556129.1 or WP_013557672.1
2. ATP maintenance requirement (ATPM), EC 3.6.1.15, 3.6.1.3, 3.6.1.5
   ATP + H2O -> ADP + H+ + Phosphate  (cytosol)
   Genes: none (spontaneous)

Photorespiration/Glyoxylate Degredation
1. Oxalate decarboxylase (OXADC), EC 4.1.1.2
   H+ + Oxalate -> CO2 + Formate  (cytosol)

Gluconeogenesis
1. Pyruvate dehydrogenase (lipoamide) (PDHa), EC 1.2.4.1
   H+ + Pyruvate + Lipoamide -> CO2 + S-Acetyldihydrolipoamide  (cytosol)
   Genes: WP_083810828.1
2. Pyruvate dehydrogenase (dihydrolipoamide) reversible (PDHbr), EC 2.3.1.12
   CoA + S-Acetyldihydrolipoamide <-> Acetyl-CoA + Dihydrolipoamide  (cytosol)
   Genes: WP_013556152.1

Respiration
1. Polyphosphate kinase (PPK2r)
   ATP + Diphosphate -> ADP + Inorganic triphosphate  (cytosol)
   Genes: WP_013557748.1
2. Polyphosphate kinase (PPKr)
   ATP + Phosphate -> ADP + Diphosphate  (cytosol)
   Genes: WP_013557748.1

CoA Biosynthesis
1. 4'-Phosphopantothenate:L-cysteine ligase (PPNCL3), EC 6.3.2.5
   D-4'-Phosphopantothenate + ATP + L-Cysteine -> N-((R)-4-Phosphopantothenoyl)-L-cysteine + AMP + H+ + Diphosphate  (cytosol)
   Genes: WP_083810906.1

Vitamin B6 metabolism
1. Pyridoxine oxidase (PYDXNO), EC 1.4.3.5
   O2 + Pyridoxine -> Hydrogen peroxide + Pyridoxal  (cytosol)
   Genes: WP_013557477.1 or WP_013557848.1

Pyridoxine Metabolism
1. Pyridoxal oxidase (PYDXO), EC 1.4.3.5
   2 Hydrogen peroxide + Pyridoxamine -> 2 H2O + Ammonium + 0.5 O2 + Pyridoxal  (cytosol)
   Genes: WP_013557477.1

ATP-driven transport
1. Raffinose transport via ABC system (import) (RAFFabc)
   ATP [cytosol] + H2O [cytosol] + Raffinose [extracellular space] -> ADP [cytosol] + H+ [cytosol] + Phosphate [cytosol] + Raffinose [cytosol]
   Genes: WP_013556558.1 and WP_013556559.1 and WP_013556560.1
2. L-threonine transport via ABC system (THRabc)
   ATP [cytosol] + H2O [cytosol] + L-Threonine [extracellular space] -> ADP [cytosol] + H+ [cytosol] + Phosphate [cytosol] + L-Threonine [cytosol]
   Genes: WP_013557550.1 and WP_013557551.1 and WP_013557552.1 and WP_013557553.1 and WP_013557676.1

Secondary transporters
1. D sorbitol transport in via proton symport (SBTt2)
   H+ [extracellular space] + D-Sorbitol [extracellular space] -> H+ [cytosol] + D-Sorbitol [cytosol]

Cofactor Metabolism
1. SHCHCS
   Isochorismate + Succinic semialdehyde -> 2-Succinyl-6-hydroxy-2,4-cyclohexadiene-1-carboxylate + Pyruvate  (cytosol)

Alanine, aspartate and glutamate metabolism
1. Serine-pyruvate aminotransferase (SPTc), EC 2.6.1.51
   Pyruvate + L-Serine <-> L-Alanine + Hydroxypyruvate  (cytosol)
   Genes: WP_013557371.1

Lipopolysaccharide biosynthesis
1. DTDP-4-dehydrorhamnose reductase (TDPDRRr), EC 1.1.1.133
   DTDP-L-rhamnose + NADP+ <-> DTDP-4-dehydro-6-deoxy-L-mannose + H+ + NADPH  (cytosol)
   Genes: WP_013556622.1

Cofactor and Prosthetic Group Metabolism
1. Hydrogen peroxide reductase (thioredoxin) (THIORDXi), EC 1.11.1.16
   Hydrogen peroxide + Reduced thioredoxin -> 2 H2O + Oxidized thioredoxin  (cytosol)
   Genes: (WP_013556305.1 and WP_013557511.1) or (WP_013557511.1 and WP_013558043.1)

Aminosugar metabolism
1. UDP-N-acetyl-D-glucosamine 2-epimerase (Hydrolysis) (UAG2EMA), EC 5.1.3.7
   H2O + UDP-N-acetyl-D-glucosamine -> N-Acetyl-D-mannosamine + H+ + UDP  (cytosol)
   Genes: WP_013556426.1 or WP_013558098.1